aliphatic glucosinolate biosynthesis, side chain elongation cycle in Roseitalea porphyridii
Subsystem of Roseitalea-porphyridii (paromita98/RECONSTRUCTION-OF-GENOME-SCALE-METABOLIC-MODEL), a genome-scale metabolic model of Roseitalea porphyridii. It holds 3 reactions and 1 gene.

- NAD + D-erythro-3-Methylmalate -> CO2 + NADH + 2-Oxobutyrate in the cytosol. (2R,3S)-3-methylmalate:NAD+ oxidoreductase (EC 1.1.1.85), encoded by NZ_CP036532_1_141886_142971.
- NAD + 3-Isopropylmalate <-> H+ + NADH + 2-isopropyl-3-oxosuccinate in the cytosol. 3-Isopropylmalate:NAD+ oxidoreductase (EC 1.1.1.85), encoded by NZ_CP036532_1_141886_142971.
- NAD + 3-Isopropylmalate -> CO2 + NADH + 4MOP in the cytosol. 3-isopropylmalate dehydrogenase (EC 1.1.1.85), encoded by NZ_CP036532_1_141886_142971.